Oxidoreductases: acting on other nitrogenous compounds as donors (EC 1.7) in the metabolic network rhea_PROMA of Prochlorococcus marinus (strain SARG / CCMP1375 / SS120)

- preQ1 synthase: 7-aminomethyl-7-carbaguanine + 2 NADP(+) <=> 2 NADPH + 3 H(+) + 7-cyano-7-carbaguanine [generic compartment 1]. Genes: Pro_1614. EC 1.7.1.13
